MapMan bin: Protein modification > phosphorylation > CMGC protein kinase superfamily > CDK protein kinase families
Species: Capsicum annuum
Database: MapMan bin assignment (PLAZA 5.0)
Identifier: 18.4.3.1
Parent bin: Protein modification > phosphorylation > CMGC protein kinase superfamily
Child terms with annotated genes: Protein modification > phosphorylation > CMGC protein kinase superfamily > CDK protein kinase families > protein kinase (CDKA) (3); Protein modification > phosphorylation > CMGC protein kinase superfamily > CDK protein kinase families > protein kinase (CDKB) (2); Protein modification > phosphorylation > CMGC protein kinase superfamily > CDK protein kinase families > protein kinase (CDKC) (2); Protein modification > phosphorylation > CMGC protein kinase superfamily > CDK protein kinase families > protein kinase (CDKD/CDK7) (1); Protein modification > phosphorylation > CMGC protein kinase superfamily > CDK protein kinase families > protein kinase (CDKF/CDK20) (1); Protein modification > phosphorylation > CMGC protein kinase superfamily > CDK protein kinase families > protein kinase (CDKG) (1); Protein modification > phosphorylation > CMGC protein kinase superfamily > CDK protein kinase families > protein kinase (CDK9) (14)

Protein modification > phosphorylation > CMGC protein kinase superfamily > CDK protein kinase families > protein kinase (CDKA) (3):
CAN.G20.19, CAN.G309.63, CAN.G208.67

Protein modification > phosphorylation > CMGC protein kinase superfamily > CDK protein kinase families > protein kinase (CDKB) (2):
CAN.G1092.5, CAN.G1330.20

Protein modification > phosphorylation > CMGC protein kinase superfamily > CDK protein kinase families > protein kinase (CDKC) (2):
- CAN.G65.209
- CAN.G18.9

Protein modification > phosphorylation > CMGC protein kinase superfamily > CDK protein kinase families > protein kinase (CDKD/CDK7) (1):
- CAN.G532.3

Protein modification > phosphorylation > CMGC protein kinase superfamily > CDK protein kinase families > protein kinase (CDKF/CDK20) (1):
CAN.G1774.11

Protein modification > phosphorylation > CMGC protein kinase superfamily > CDK protein kinase families > protein kinase (CDKG) (1):
CAN.G70.12

Protein modification > phosphorylation > CMGC protein kinase superfamily > CDK protein kinase families > protein kinase (CDK9) (14):
CAN.G259.1, CAN.G495.7, CAN.G1199.7, CAN.G1472.2, CAN.G134.201, CAN.G223.13, CAN.G855.23, CAN.G579.2, CAN.G206.182, CAN.G758.17, CAN.G452.15, CAN.G162.58, CAN.G479.53, CAN.G578.8
